Molybdopterin biosynthesis in Rhodovastum atsumiense G2-11

Genome GCF_937425535.1 (Alphaproteobacteria); 12 of 12 orthologous groups present.

- ModA, ABC-type molybdate transport system, periplasmic component (COG0725): NBY65_RS02535 (WP_150041813.1, 273 aa), NBY65_RS16405 (WP_150042127.1, 246 aa)
- ModB, ABC-type molybdate transport system, permease component (COG4149): NBY65_RS16410 (WP_150042126.1, 222 aa)
- ModC, ABC-type molybdate transport system, ATPase component (COG4148): NBY65_RS14615 (WP_162530808.1, 259 aa), NBY65_RS16415 (WP_150042125.1, 363 aa)
- MoaA, GTP 3',8-cyclase MoaA (COG2896; EC 4.1.99.22): NBY65_RS24410 (WP_150040928.1, 329 aa), NBY65_RS29700 (WP_250265878.1, 328 aa)
- MoaC, Molybdenum cofactor biosynthesis enzyme MoaC (COG0315; EC 4.6.1.17): NBY65_RS05635 (WP_150038430.1, 158 aa)
- MoaE, Molybdopterin synthase catalytic subunit MoaE (COG0314; EC 2.8.1.12): NBY65_RS07315 (WP_203330410.1, 153 aa)
- MoaD, Molybdopterin synthase sulfur carrier subunit MoaD (COG1977; EC 2.8.1.12): NBY65_RS07310 (WP_203330411.1, 88 aa)
- MobA, Molybdopterin-guanine dinucleotide biosynthesis protein A (COG0746; EC 2.7.7.77): NBY65_RS24645 (WP_150040873.1, 204 aa)
- MobB, Molybdopterin-guanine dinucleotide biosynthesis adapter protein (COG1763): NBY65_RS29810 (WP_250265899.1, 176 aa)
- ThiF, Molybdopterin biosynthesis adenylyltransferase (COG0476; EC 2.7.7.80): NBY65_RS11985 (WP_150041465.1, 272 aa)
- MoeA, Molybdopterin Mo-transferase (COG0303; EC 2.10.1.1): NBY65_RS05640 (WP_150038657.1, 401 aa), NBY65_RS28565 (WP_150045129.1, 551 aa), NBY65_RS29815 (WP_250265900.1, 416 aa)
- MoaB, Molybdopterin adenylyltransferase MoaB/MogA (COG0521; EC 2.7.7.75): NBY65_RS12790 (WP_150040397.1, 177 aa)
